Pathway: Lipoic acid metabolism - Streptococcus milleri
KEGG pathway smie00785
Organism: Streptococcus milleri (Prokaryotes > Bacteria > Bacilli > Streptococcus)
Genes are placed on KEGG's reference pathway by orthology. The organism may not use every step.
Class: Metabolism > Metabolism of cofactors and vitamins

Pyruvate oxidation, pyruvate => acetyl-CoA (module M00307, complete in this genome):
1) Pyruvate + Thiamin diphosphate => 2-(alpha-Hydroxyethyl)thiamine diphosphate. Pyruvate + Thiamin diphosphate <=> 2-(alpha-Hydroxyethyl)thiamine diphosphate + CO2 (R00014, EC 1.2.4.1). Catalysed by pyruvate dehydrogenase E1 component subunit alpha: acoA (NCTC11169_00892); pyruvate dehydrogenase E1 component subunit beta: acoB (NCTC11169_00891).
2) 2-(alpha-Hydroxyethyl)thiamine diphosphate + Enzyme N6-(lipoyl)lysine <=> [Dihydrolipoyllysine-residue acetyltransferase] S-acetyldihydrolipoyllysine + Thiamin diphosphate (R03270, EC 1.2.4.1). Catalysed by pyruvate dehydrogenase E1 component subunit alpha: acoA; pyruvate dehydrogenase E1 component subunit beta: acoB.
3) [Dihydrolipoyllysine-residue acetyltransferase] S-acetyldihydrolipoyllysine => Acetyl-CoA + Enzyme N6-(dihydrolipoyl)lysine. Acetyl-CoA + Enzyme N6-(dihydrolipoyl)lysine <=> CoA + [Dihydrolipoyllysine-residue acetyltransferase] S-acetyldihydrolipoyllysine (R02569, EC 2.3.1.12). Catalysed by pyruvate dehydrogenase E2 component (dihydrolipoyllysine-residue acetyltransferase): acoC (NCTC11169_00890).
* Alternative to steps 1-3: Pyruvate => Acetyl-CoA. Pyruvate + CoA + NAD+ <=> Acetyl-CoA + CO2 + NADH + H+ (R00209, EC 1.2.1.104). Catalysed by pyruvate dehydrogenase E1 component subunit alpha: acoA; pyruvate dehydrogenase E1 component subunit beta: acoB; dihydrolipoyl dehydrogenase: acoL (NCTC11169_00889); pyruvate dehydrogenase E2 component (dihydrolipoyllysine-residue acetyltransferase): acoC.
4) Enzyme N6-(dihydrolipoyl)lysine <=> Enzyme N6-(lipoyl)lysine. Enzyme N6-(dihydrolipoyl)lysine + NAD+ <=> Enzyme N6-(lipoyl)lysine + NADH + H+ (R07618, EC 1.8.1.4). Catalysed by dihydrolipoyl dehydrogenase: acoL.

Further reactions:
* Dihydrolipoylprotein <=> Lipoylprotein. Dihydrolipoylprotein + NAD+ <=> Lipoylprotein + NADH + H+ (R03815, EC 1.8.1.4). Catalysed by dihydrolipoyl dehydrogenase: acoL.
* (R)-Lipoate => Lipoyl-AMP. ATP + (R)-Lipoate <=> Diphosphate + Lipoyl-AMP (R07770, EC 6.3.1.20). Catalysed by lipoate---protein ligase: lplA (NCTC11169_00888).
* Octanoic acid => [Lipoyl-carrier protein E2]-N6-octanoyl-L-lysine. ATP + Octanoic acid + Lipoyl-carrier protein E2 <=> [Lipoyl-carrier protein E2]-N6-octanoyl-L-lysine + AMP + Diphosphate (R12429, EC 6.3.1.20). Catalysed by lipoate---protein ligase: lplA.
* (R)-Lipoate => Lipoylprotein. ATP + (R)-Lipoate + Glycine cleavage system H <=> Lipoylprotein + AMP + Diphosphate (R12433, EC 6.3.1.20). Catalysed by lipoate---protein ligase: lplA.
* Dihydrolipoate => Dihydrolipoyl-AMP. ATP + Dihydrolipoate <=> Dihydrolipoyl-AMP + Diphosphate (R12434). Catalysed by lipoate---protein ligase: lplA.
* (R)-Lipoate => Enzyme N6-(lipoyl)lysine. ATP + (R)-Lipoate + Lipoyl-carrier protein E2 <=> Enzyme N6-(lipoyl)lysine + AMP + Diphosphate (R12449, EC 6.3.1.20). Catalysed by lipoate---protein ligase: lplA.

Modules complete in this genome:
* Pyruvate oxidation, pyruvate => acetyl-CoA (M00307)
